One subsystem of EMBL GEMs Streptomyces nodosus ATCC 14899, a genome-scale metabolic model of Streptomyces nodosus ATCC 14899: 6 reactions and 11 genes.
The model file names no subsystems; reactions are grouped by the subsystem or pathway that their identifiers have in BiGG, VMH, KEGG or MetaCyc, so a group may be only a fragment of its pathway.

1. Fumarate reductase / succinate dehydrogenase (irreversible) (periplasmic, membrane potential dissipating)
   Menaquinone 8 [cytosol] + Succinate [cytosol] + 2 H+ [periplasm] -> Fumarate [cytosol] + 2 H+ [cytosol] + Menaquinol 8 [cytosol]
   Genes: CP978_RS05285 and CP978_RS05290 and CP978_RS05295

2. Glycerol-3-phosphate dehydrogenase (FAD), EC 1.1.99.5
   FAD + Glycerol 3-phosphate -> Dihydroxyacetone phosphate + FADH2  (cytosol)
   Genes: CP978_RS07925

3. Gamma-hydroxybutyrate dehydrogenase (NADPH), EC 1.1.1.-, 1.1.1.
   H+ + NADPH + Succinic semialdehyde <-> Gamma-hydroxybutyrate + NADP+  (cytosol)
   Genes: CP978_RS28545

4. Isobutyryl-CoA mutase, EC 5.4.99.13
   Butanoyl-CoA <-> Isobutyryl-CoA  (cytosol)
   Genes: icmB and CP978_RS20860

5. Inositol 2-dehydrogenase, EC 1.1.1.18
   Myo-Inositol + NAD+ -> H+ + NADH + 2-Inosose  (cytosol)
   Genes: CP978_RS26815 or CP978_RS27230 or CP978_RS27525

6. Pyruvate,phosphate dikinase., EC 2.7.9.1
   ATP + Phosphate + Pyruvate -> AMP + H+ + Phosphoenolpyruvate + Diphosphate  (cytosol)
   Genes: ppdK

Subsystem: Central Metabolism